Other types of O-glycan biosynthesis - Microlunatus phosphovorus
KEGG pathway mph00514
Organism: Microlunatus phosphovorus (Prokaryotes > Bacteria > Actinomycetota > Microlunatus)
The steps and any description are KEGG's general ones. This genome's genes are matched to them by orthology.
Class: Metabolism > Glycan biosynthesis and metabolism

O-linked glycosylation is the attachment of monosaccharides to the hydroxyl groups of amino acids, mostly serine and threonine, and is found in eukaryotes, archaea and bacteria. O-glycans exhibit diverse types of modifications where the innermost monosaccharide is N-acetylgalactosamine (map00512), mannose in mammals (map00515), and others (this map) including N-acetylglucosamine, fucose, glucose, galactose, mannose in yeast and arabinose in plants.

Reactions:
Dolichyl phosphate D-mannose + [Protein]-L-serine <=> Dolichyl phosphate + G13027 (R07620, EC 2.4.1.109). Catalysed by dolichyl-phosphate-mannose-protein mannosyltransferase: MLP_45140.
